DNA replication - Jannaschia sp. CCS1
KEGG pathway jan03030
Organism: Jannaschia sp. CCS1 (Prokaryotes > Bacteria > Alphaproteobacteria > Jannaschia)
The steps and any description are KEGG's general ones. This genome's genes are matched to them by orthology.
Class: Genetic Information Processing > Replication and repair

[Genes]
Jann_0132: Exonuclease [K02342; EC 2.7.7.7]
Jann_0194: DNA polymerase III epsilon subunit [K02342; EC 2.7.7.7]
Jann_0940: DNA polymerase III, alpha subunit [K02337; EC 2.7.7.7]
Jann_3876: DNA polymerase III subunits gamma and tau [K02343; EC 2.7.7.7]
Jann_1276: DNA polymerase III, delta prime subunit [K02341; EC 2.7.7.7]
Jann_0409: DNA polymerase III, delta subunit [K02340; EC 2.7.7.7]
Jann_1816: DNA polymerase III chi subunit HolC [K02339; EC 2.7.7.7]
Jann_0002: DNA polymerase III, beta subunit [K02338; EC 2.7.7.7]
Jann_1740: replicative DNA helicase [K02314; EC 5.6.2.3]
Jann_3449: DNA primase [K02316; EC 2.7.7.101]
Jann_1885: single-strand binding protein [K03111]
Jann_0502: ribonuclease H [K03469; EC 3.1.26.4]
Jann_0391: RNase HII [K03470; EC 3.1.26.4]
Jann_1683: DNA polymerase I [K02335; EC 2.7.7.7]
Jann_2504: DNA ligase NAD-dependent [K01972; EC 6.5.1.2]
